A KEGG organism pathway
Organism: Desulfosarcina ovata subsp. sediminis (Prokaryotes > Bacteria > Thermodesulfobacteriota > Desulfosarcina)
The steps and any description are KEGG's general ones. This genome's genes are matched to them by orthology.

[Reaction sequence 1]
1. Phosphoenolpyruvate + D-Erythrose 4-phosphate => 2-Dehydro-3-deoxy-D-arabino-heptonate 7-phosphate. Phosphoenolpyruvate + D-Erythrose 4-phosphate + H2O <=> 2-Dehydro-3-deoxy-D-arabino-heptonate 7-phosphate + Orthophosphate (R01826, EC 2.5.1.54). Catalysed by 3-deoxy-7-phosphoheptulonate synthase: DSCO28_48450, aroF-1 (DSCO28_69260); 3-deoxy-7-phosphoheptulonate synthase: aroG-1 (DSCO28_05970).
2. 2-Dehydro-3-deoxy-D-arabino-heptonate 7-phosphate => 3-Dehydroquinate. 2-Dehydro-3-deoxy-D-arabino-heptonate 7-phosphate <=> 3-Dehydroquinate + Orthophosphate (R03083, EC 4.2.3.4). Catalysed by 3-dehydroquinate synthase: aroB (DSCO28_11390).
3. 3-Dehydroquinate <=> 3-Dehydroshikimate. 3-Dehydroquinate <=> 3-Dehydroshikimate + H2O (R03084, EC 4.2.1.10). Catalysed by 3-dehydroquinate dehydratase I: aroD (DSCO28_46090).
4. 3-Dehydroshikimate <=> Shikimate. Shikimate + NADP+ <=> 3-Dehydroshikimate + NADPH + H+ (R02413, EC 1.1.1.25). Catalysed by shikimate dehydrogenase: aroE (DSCO28_39830), DSCO28_46480.
5. Shikimate => Shikimate 3-phosphate. ATP + Shikimate <=> ADP + Shikimate 3-phosphate (R02412, EC 2.7.1.71). Catalysed by shikimate kinase: aroK (DSCO28_46100).
6. Shikimate 3-phosphate <=> 5-O-(1-Carboxyvinyl)-3-phosphoshikimate. Phosphoenolpyruvate + Shikimate 3-phosphate <=> Orthophosphate + 5-O-(1-Carboxyvinyl)-3-phosphoshikimate (R03460, EC 2.5.1.19). Catalysed by 3-phosphoshikimate 1-carboxyvinyltransferase: aroA2 (DSCO28_46490).
7. 5-O-(1-Carboxyvinyl)-3-phosphoshikimate => Chorismate. 5-O-(1-Carboxyvinyl)-3-phosphoshikimate <=> Chorismate + Orthophosphate (R01714, EC 4.2.3.5). Catalysed by chorismate synthase: aroC (DSCO28_46500).

[Reaction sequence 2]
1. Chorismate => Anthranilate. Chorismate + Ammonia <=> Anthranilate + Pyruvate + H2O (R00985, EC 4.1.3.27). Catalysed by anthranilate synthase component I: trpE (DSCO28_58230); anthranilate synthase component II: DSCO28_58240. Alternatively: Chorismate + L-Glutamine <=> Anthranilate + Pyruvate + L-Glutamate (R00986, EC 4.1.3.27). Catalysed by anthranilate synthase component I: trpE; anthranilate synthase component II: DSCO28_58240.
2. Anthranilate <=> N-(5-Phospho-D-ribosyl)anthranilate. N-(5-Phospho-D-ribosyl)anthranilate + Diphosphate <=> Anthranilate + 5-Phospho-alpha-D-ribose 1-diphosphate (R01073, EC 2.4.2.18). Catalysed by anthranilate phosphoribosyltransferase: trpD_1 (DSCO28_42610), trpD_2 (DSCO28_58250).
3. N-(5-Phospho-D-ribosyl)anthranilate <=> 1-(2-Carboxyphenylamino)-1-deoxy-D-ribulose 5-phosphate (R03509, EC 5.3.1.24). Catalysed by phosphoribosylanthranilate isomerase: DSCO28_03990, trpF_1 (DSCO28_33850), trpF_2 (DSCO28_58270).
4. 1-(2-Carboxyphenylamino)-1-deoxy-D-ribulose 5-phosphate <=> Indoleglycerol phosphate. 1-(2-Carboxyphenylamino)-1-deoxy-D-ribulose 5-phosphate <=> Indoleglycerol phosphate + CO2 + H2O (R03508, EC 4.1.1.48). Catalysed by indole-3-glycerol phosphate synthase: trpC (DSCO28_58260).
5. Indoleglycerol phosphate <=> L-Tryptophan. L-Serine + Indoleglycerol phosphate <=> L-Tryptophan + D-Glyceraldehyde 3-phosphate + H2O (R02722, EC 4.2.1.20). Catalysed by tryptophan synthase alpha chain: trpA (DSCO28_27980); tryptophan synthase beta chain: trpB (DSCO28_27990); tryptophan synthase beta chain: trpB-2 (DSCO28_49640).

[Further reactions]
Chorismate <=> Prephenate (R01715, EC 5.4.99.5). Catalysed by chorismate mutase / prephenate dehydratase: DSCO28_46470.
Prephenate => Phenylpyruvate. Prephenate <=> Phenylpyruvate + H2O + CO2 (R01373, EC 4.2.1.51). Catalysed by chorismate mutase / prephenate dehydratase: DSCO28_46470.
Phenylpyruvate <=> L-Phenylalanine. L-Phenylalanine + 2-Oxoglutarate <=> Phenylpyruvate + L-Glutamate (R00694, EC 2.6.1.1, 2.6.1.9). Catalysed by aspartate aminotransferase: aspB (DSCO28_46510); histidinol-phosphate aminotransferase: hisC (DSCO28_01190); aspartate aminotransferase: DSCO28_49010.
3-(4-Hydroxyphenyl)pyruvate <=> L-Tyrosine. L-Tyrosine + 2-Oxoglutarate <=> 3-(4-Hydroxyphenyl)pyruvate + L-Glutamate (R00734, EC 2.6.1.1, 2.6.1.9). Catalysed by aspartate aminotransferase: aspB; histidinol-phosphate aminotransferase: hisC; aspartate aminotransferase: DSCO28_49010.
L-Arogenate => L-Phenylalanine. L-Arogenate <=> L-Phenylalanine + H2O + CO2 (R00691, EC 4.2.1.51). Catalysed by chorismate mutase / prephenate dehydratase: DSCO28_46470.
Indoleglycerol phosphate <=> Indole. Indoleglycerol phosphate <=> Indole + D-Glyceraldehyde 3-phosphate (R02340, EC 4.2.1.20). Catalysed by tryptophan synthase alpha chain: trpA; tryptophan synthase beta chain: trpB; tryptophan synthase beta chain: trpB-2.
Indole => L-Tryptophan. L-Serine + Indole <=> L-Tryptophan + H2O (R00674, EC 4.2.1.20). Catalysed by tryptophan synthase alpha chain: trpA; tryptophan synthase beta chain: trpB; tryptophan synthase beta chain: trpB-2.

The pathway described above: Phenylalanine, tyrosine and tryptophan biosynthesis - Desulfosarcina ovata subsp. sediminis
KEGG pathway dov00400
Class: Metabolism > Amino acid metabolism

[Modules complete in this genome]
Shikimate pathway, phosphoenolpyruvate + erythrose-4P => chorismate (M00022)
Tryptophan biosynthesis, chorismate => tryptophan (M00023)
